Gut microbiome atlas model msp_0117: Alanine, aspartate and glutamate metabolism
Organism: Butyricimonas sp. Marseille-P4593 (metagenomic species pangenome msp_0117)
19 reactions.
The model file names no subsystems; reactions are grouped by the subsystem or pathway that their identifiers have in BiGG, VMH, KEGG or MetaCyc, so a group may be only a fragment of its pathway.

- NADPH + NH3 + 2-Oxoglutarate + H+ -> H2O + NADP + L-Glutamate in the cytosol. L-Glutamate:NADP+ oxidoreductase (deaminating) (EC 1.4.1.3, 1.4.1.4), no gene assigned.
- ATP + NH3 + L-Glutamate -> ADP + Phosphate + L-Glutamine + H+ in the cytosol. L-Glutamate:ammonia ligase (ADP-forming) (EC 6.3.1.2), no gene assigned.
- NADPH + 2-Oxoglutarate + L-Glutamine + H+ -> NADP + 2 L-Glutamate in the cytosol. L-Glutamate:NADP+ oxidoreductase (transaminating) (EC 1.4.1.13), no gene assigned.
- L-Glutamate + H+ -> CO2 + GABA in the cytosol. L-Glutamate 1-carboxy-lyase (EC 4.1.1.15, 4.1.1.19), no gene assigned.
- 2-Oxoglutarate + GABA <-> L-Glutamate + 4-Oxobutanoate in the cytosol. 4-Aminobutanoate:2-oxoglutarate aminotransferase (EC 2.6.1.19), no gene assigned.
- 2-Oxoglutarate + L-Aspartate <-> L-Glutamate + Oxaloacetate in the cytosol. L-Aspartate:2-oxoglutarate aminotransferase (EC 2.6.1.1), no gene assigned.
- NADH + L-Glutamate + H+ -> 2 H2O + NAD + 1-Pyrroline-5-carboxylate in the cytosol. L-1-Pyrroline-5-carboxylate:NAD+ oxidoreductase (EC 1.5.1.12), no gene assigned.
- NADPH + L-Glutamate + H+ -> 2 H2O + NADP + 1-Pyrroline-5-carboxylate in the cytosol. L-1-Pyrroline-5-carboxylate:NAD+ oxidoreductase (EC 1.5.1.12), no gene assigned.
- H2O + L-Glutamine -> NH3 + L-Glutamate in the cytosol. L-Glutamine amidohydrolase (EC 3.5.1.2, 3.5.1.38, 6.3.5.5), no gene assigned.
- H2O + ATP + L-Aspartate + L-Glutamine -> PPi + AMP + L-Glutamate + L-Asparagine in the cytosol. L-aspartate:L-glutamine amido-ligase (AMP-forming) (EC 6.3.5.4), no gene assigned.
- H2O + L-Asparagine -> NH3 + L-Aspartate in the cytosol. L-Asparagine amidohydrolase (EC 3.5.1.1, 3.5.1.38), no gene assigned.
- H2O + O2 + L-Aspartate -> NH3 + H2O2 + Oxaloacetate in the cytosol. L-Aspartic acid:oxygen oxidoreductase (deaminating) (EC 1.4.3.2, 1.4.3.16), no gene assigned.
- ATP + NH3 + L-Aspartate -> PPi + AMP + L-Asparagine in the cytosol. L-Aspartate:ammonia ligase (AMP-forming) (EC 6.3.1.1), no gene assigned.
- L-Aspartate -> NH3 + Fumarate in the cytosol. L-Aspartate ammonia-lyase (EC 3.5.1.38, 4.3.1.1), no gene assigned.
- ATP + L-Aspartate + Citrulline <-> PPi + AMP + L-Argininosuccinate in the cytosol. L-Citrulline:L-aspartate ligase (AMP-forming) (EC 6.3.4.5), no gene assigned.
- L-Argininosuccinate -> L-Arginine + Fumarate in the cytosol. N-(L-Argininosuccinate) arginie-lyase (EC 4.3.2.1), no gene assigned.
- L-Glutamine + D-fructose-6-phosphate -> L-Glutamate + D-Glucosamine phosphate in the cytosol. L-Glutamine:D-fructose-6-phosphate aminotransferase (hexose (EC 2.6.1.16), no gene assigned.
- L-Alanine + Glyoxalate <-> Pyruvate + Glycine in the cytosol. L-Alanine:glyoxylate aminotransferase (EC 2.6.1.44), no gene assigned.
- NADH + NH3 + Pyruvate + H+ -> H2O + NAD + L-Alanine in the cytosol. L-Alanine:NAD+ oxidoreductase (deaminating) (EC 1.4.1.1), no gene assigned.